Polypeptide chain elongation in Nocardioides zhouii

Class: Protein biosynthesis. Proteins placed by automatic annotation (unreviewed entries).

Other members. Genes: efp (EUA94_04205, A0A4Q2T5A3)
